Methylglyoxal degradation in Globodera pallida

Class: Secondary metabolite metabolism. Proteins placed by automatic annotation (unreviewed entries).

Sub-pathway: (R)-lactate from methylglyoxal
Step 1 of 2: lactoylglutathione lyase (EC 4.4.1.5). Genes: A0A183C3W3, A0A183CP68
  (R)-S-lactoylglutathione = methylglyoxal + glutathione [RHEA:19069]
